Nutrient uptake > nitrogen assimilation > nitrate uptake system > nitrate transporter (NRT2)
Triticum aestivum, MapMan bin assignment (PLAZA 5.0)

Identifier: 25.1.2.5
Parent bin: Nutrient uptake > nitrogen assimilation > nitrate uptake system

Genes assigned to this bin (46):
- LOC123048522 (high-affinity nitrate transporter 2.1)
- LOC123058465 (high-affinity nitrate transporter 2.3)
- LOC123065545 (high-affinity nitrate transporter 2.3-like)
- LOC123074652 (high-affinity nitrate transporter 2.3-like)
- LOC123130026 (high-affinity nitrate transporter 2.1-like)
- LOC123130027 (high-affinity nitrate transporter 2.1-like)
- LOC123130029 (high-affinity nitrate transporter 2.1-like)
- LOC123130030 (high-affinity nitrate transporter 2.1-like)
- LOC123130031 (high-affinity nitrate transporter 2.1-like)
- LOC123130038 (high-affinity nitrate transporter 2.1-like)
- LOC123130039 (high-affinity nitrate transporter 2.1-like)
- LOC123130045 (high-affinity nitrate transporter 2.1-like)
- LOC123130046 (high-affinity nitrate transporter 2.1-like)
- LOC123130047 (high-affinity nitrate transporter 2.1-like)
- LOC123130049 (high-affinity nitrate transporter 2.1-like)
- LOC123133265 (high-affinity nitrate transporter 2.1)
- LOC123133266 (high-affinity nitrate transporter 2.1-like)
- LOC123133267 (high-affinity nitrate transporter 2.1-like)
- LOC123133268 (high-affinity nitrate transporter 2.1-like)
- LOC123133272 (high-affinity nitrate transporter 2.1-like)
- LOC123133274 (high-affinity nitrate transporter 2.1-like)
- LOC123133280 (high-affinity nitrate transporter 2.1-like)
- LOC123133284 (high-affinity nitrate transporter 2.1-like)
- LOC123133286 (high-affinity nitrate transporter 2.1-like)
- LOC123140788 (high-affinity nitrate transporter 2.1-like)
- LOC123140790 (high-affinity nitrate transporter 2.1-like)
- LOC123140792 (high-affinity nitrate transporter 2.1)
- LOC123140794 (high-affinity nitrate transporter 2.1-like)
- LOC123140798 (high-affinity nitrate transporter 2.1-like)
- LOC123140799 (high-affinity nitrate transporter 2.1-like)
- LOC123140804 (high-affinity nitrate transporter 2.1-like)
- LOC123140805 (high-affinity nitrate transporter 2.1-like)
- LOC123140806 (high-affinity nitrate transporter 2.1-like)
- LOC123140809 (high-affinity nitrate transporter 2.1-like)
- LOC123140832 (high-affinity nitrate transporter 2.1-like)
- LOC123162343 (probable high-affinity nitrate transporter 2.4)
- LOC123163153 (high-affinity nitrate transporter 2.3-like)
- LOC123169281 (probable high-affinity nitrate transporter 2.4)
- LOC123172111 (high-affinity nitrate transporter 2.3-like)
- LOC123184538 (high-affinity nitrate transporter 2.1-like)
- LOC542864 (high-affinity nitrate transporter 2.1)
- LOC543444 (high-affinity nitrate transporter 2.1)
- TraesCS6A03G0074400
- TraesCS6B03G0103100
- TraesCS6D03G0076000
- TraesCS7A03G1041100
